Organism: Solanum lycopersicum
Source: MapMan bin assignment (PLAZA 5.0)

Genes assigned to this bin (1):
- LOC101252496 (tetrapyrrole-binding protein, chloroplastic)

MapMan bin: Coenzyme metabolism > chlorophyll metabolism > chlorophyll biosynthesis > magnesium-chelatase complex > accessory component GUN4
Identifier: 7.13.1.1.4
Parent bin: Coenzyme metabolism > chlorophyll metabolism > chlorophyll biosynthesis > magnesium-chelatase complex
